L-homocysteine biosynthesis in Saccharopolyspora spinosa

Class: Amino-acid biosynthesis. Proteins placed by automatic annotation (unreviewed entries).

Sub-pathway: L-homocysteine from S-adenosyl-L-homocysteine
Step 1 of 1: adenosylhomocysteinase (EC 3.13.2.1). Genes: ahcY (A8926_4976, A0A2N3Y298)
  S-adenosyl-L-homocysteine + H2O = L-homocysteine + adenosine [RHEA:21708]
